# Protein modification > phosphorylation > TKL protein kinase superfamily > LRR-XIII protein kinase families > protein kinase (LRR-XIIIa)

Organism: Triticum dicoccoides
Source: MapMan bin assignment (PLAZA 5.0)

Genes assigned to this bin (6):
LOC119306975, LOC119285228, LOC119275672, TRIDC4BG037730, TRIDC5AG000800, LOC119267787

Identifier: 18.4.1.13.1
Parent bin: Protein modification > phosphorylation > TKL protein kinase superfamily > LRR-XIII protein kinase families
